# KEGG_DNAJ_HOMOLOG_SUBFAMILY_C_MEMBER_17

Organism: Populus trichocarpa
Source: PlantGSEA

DnaJ homolog subfamily C member 17

Genes (1):
Potri.009G138100
